MapMan bin: Protein biosynthesis > ribosome biogenesis > small ribosomal subunit (SSU) > SSU processome > pre-40S ribosomal subunit nuclear assembly > UtpA module > assembly factor (SWA1)
Species: Brassica oleracea
Database: MapMan bin assignment (PLAZA 5.0)
Identifier: 17.1.3.2.1.2.3
Parent bin: Protein biosynthesis > ribosome biogenesis > small ribosomal subunit (SSU) > SSU processome > pre-40S ribosomal subunit nuclear assembly > UtpA module

Genes assigned to this bin (1):
- BolC3t12848H
